Selenocysteinyl-tRNA(Sec) biosynthesis in Nitrospira japonica

Class: Aminoacyl-tRNA biosynthesis. Proteins placed by automatic annotation (unreviewed entries).

Sub-pathway: L-seryl-tRNA(Sec) from L-serine and tRNA(Sec)
Step 1 of 1: serine--tRNA ligase (EC 6.1.1.11). Genes: serS (NSJP_3743, A0A1W1IA90)
  tRNA(Sec) + L-serine + ATP = L-seryl-tRNA(Sec) + AMP + diphosphate + H(+) [RHEA:42580]
  tRNA(Ser) + L-serine + ATP = L-seryl-tRNA(Ser) + AMP + diphosphate + H(+) [RHEA:12292]
